Protein homeostasis > proteolysis > cysteine-type peptidase activities > C13-class asparaginyl endopeptidase (Legumain)
Capsicum annuum, MapMan bin assignment (PLAZA 5.0)

Identifier: 19.4.1.3
Parent bin: Protein homeostasis > proteolysis > cysteine-type peptidase activities

Genes assigned to this bin (6):
- CAN.G1001.43
- CAN.G1337.28
- CAN.G1429.2
- CAN.G187.5
- CAN.G208.73
- CAN.G956.3
